One subsystem of EMBL GEMs Rugamonas rubra ATCC 43154, a genome-scale metabolic model of Rugamonas rubra ATCC 43154: 32 reactions and 23 genes.
The model file names no subsystems; reactions are grouped by the subsystem or pathway that their identifiers have in BiGG, VMH, KEGG or MetaCyc, so a group may be only a fragment of its pathway.

reaction | equation | compartment | EC | gene rule | PMID
D-alanine-D-alanine dipeptidase | D-Alanyl-D-alanine + H2O => 2 D-Alanine | cytosol | 3.4.13.22 | WP_093389243.1 | -
D alanine D alanine dipeptidase | D-Alanyl-D-alanine + H2O => 2 D-Alanine | periplasm | 3.4.13.22 | - | -
Murein D,D-endopeptidase (murein5px4p) (periplasm) | H2O + Two disacharide linked murein units, pentapeptide crosslinked tetrapeptide (A2pm->D-ala) (middle of chain) => Two linked disacharide pentapeptide and tetrapeptide murein units (uncrosslinked, middle of chain) | periplasm | - | WP_093383924.1 or WP_093384707.1 or WP_093389245.1 | -
Murein D,D-endopeptidase (murein4px4px4p) (periplasm) | H2O + Three disacharide linked murein units (tetrapeptide crosslinked tetrapeptide (A2pm->D-ala) & tetrapeptide corsslinked tetrapeptide (A2pm->D-ala)) (middle of chain) => Three disacharide linked murein units (tetrapeptide crosslinked tetrapeptide (A2pm->D-ala), one uncrosslinked tetrapaptide) (middle of chain) | periplasm | - | WP_093383924.1 or WP_093384707.1 or WP_093389245.1 | -
Murein lytic transglycosylase (murein4px4p4p) (periplasm) | Three disacharide linked murein units (tetrapeptide crosslinked tetrapeptide (A2pm->D-ala), one uncrosslinked tetrapaptide) (middle of chain) => N-Acetyl-D-glucosamine(anhydrous)N-Acetylmuramyl-tetrapeptide + Two disacharide linked murein units, tetrapeptide corsslinked tetrapeptide (A2pm->D-ala) (middle of chain) | periplasm | - | WP_093382545.1 or WP_093385264.1 or WP_093386633.1 or WP_093387550.1 or WP_093388346.1 or WP_093388680.1 or WP_093389446.1 | -
N-Acetyl-D-glucosamine(anhydrous)N-Acetylmuramyl-tetrapeptide amidase (periplasm) | N-Acetyl-D-glucosamine(anhydrous)N-Acetylmuramyl-tetrapeptide + H2O => L-alanine-D-glutamate-meso-2,6-diaminoheptanedioate-D-alanine + N-Acetyl-D-glucosamine(anhydrous)N-Acetylmuramic acid | periplasm | - | WP_093382816.1 | -
Tetrapeptide (LalaDgluMdapDala) transport via ABC system (periplasm) | ATP [cytosol] + H2O [cytosol] + L-alanine-D-glutamate-meso-2,6-diaminoheptanedioate-D-alanine [periplasm] => L-alanine-D-glutamate-meso-2,6-diaminoheptanedioate-D-alanine [cytosol] + ADP [cytosol] + H+ [cytosol] + Phosphate [cytosol] | several | - | - | -
Tetrapeptide L,D-carboxypeptidase | L-alanine-D-glutamate-meso-2,6-diaminoheptanedioate-D-alanine + H2O => L-alanine-D-glutamate-meso-2,6-diaminoheptanedioate + D-Alanine | cytosol | - | WP_093389720.1 | -
UDP-N-acetylmuramate:L-alanyl-gamma-D-glutamyl-meso-diaminopimelate ligase | L-alanine-D-glutamate-meso-2,6-diaminoheptanedioate + ATP + UDP-N-acetylmuramate => ADP + H+ + Phosphate + UDP-N-acetylmuramoyl-L-alanyl-D-gamma-glutamyl-meso-2,6-diaminopimelate | cytosol | - | WP_093382613.1 | -
UDP-N-acetylmuramate:L-alanyl-gamma-D-glutamyl-meso-diaminopimelate-D-alanine ligase | L-alanine-D-glutamate-meso-2,6-diaminoheptanedioate-D-alanine + ATP + UDP-N-acetylmuramate => ADP + H+ + Phosphate + UDP-N-acetylmuramoyl-L-alanyl-D-gamma-glutamyl-meso-2,6-diaminopimelate-D-alanine | cytosol | - | WP_093382613.1 | -
UDP-N-acetylmuramoyl-L-alanyl-D-gamma-glutamyl-meso-2,6-diaminopimelate-D-alanine L,D-carboxypeptidase | H2O + UDP-N-acetylmuramoyl-L-alanyl-D-gamma-glutamyl-meso-2,6-diaminopimelate-D-alanine => D-Alanine + UDP-N-acetylmuramoyl-L-alanyl-D-gamma-glutamyl-meso-2,6-diaminopimelate | cytosol | - | WP_093389720.1 | -
GlcNAc-anhMurNAc transport in via proton symport (periplasm) | N-Acetyl-D-glucosamine(anhydrous)N-Acetylmuramic acid [periplasm] + H+ [periplasm] => N-Acetyl-D-glucosamine(anhydrous)N-Acetylmuramic acid [cytosol] + H+ [cytosol] | several | - | WP_093389861.1 | -
N-Acetyl-D-glucosamine(anhydrous)N-Acetylmuramyl beta -1,4-N-acetylglucosaminidase | N-Acetyl-D-glucosamine(anhydrous)N-Acetylmuramic acid + H2O => N-Acetyl-D-glucosamine + 1,6-anhydrous-N-Acetylmuramate | cytosol | - | - | -
N-acetylglucosamine kinase | N-Acetyl-D-glucosamine + ATP => N-Acetyl-D-glucosamine 6-phosphate + ADP + H+ | cytosol | 2.7.1.59 | - | -
1,6-anhydrous-N-Acetylmuramate kinase | 1,6-anhydrous-N-Acetylmuramate + ATP + H2O => N-acetylmuramate 6-phosphate + ADP + H+ | cytosol | - | WP_093389924.1 | -
GlcNAc-anhMurNAc tetrapeptide transport in via proton symport (periplasm) | N-Acetyl-D-glucosamine(anhydrous)N-Acetylmuramyl-tetrapeptide [periplasm] + H+ [periplasm] => N-Acetyl-D-glucosamine(anhydrous)N-Acetylmuramyl-tetrapeptide [cytosol] + H+ [cytosol] | several | - | WP_093389861.1 | -
N-Acetyl-D-glucosamine(anhydrous)N-Acetylmuramyl-tetrapeptide amidase | N-Acetyl-D-glucosamine(anhydrous)N-Acetylmuramyl-tetrapeptide + H2O => L-alanine-D-glutamate-meso-2,6-diaminoheptanedioate-D-alanine + N-Acetyl-D-glucosamine(anhydrous)N-Acetylmuramic acid | cytosol | - | WP_093382575.1 | -
N-Acetyl-D-glucosamine(anhydrous)N-Acetylmuramyl-tetrapeptide L,D-carboxypeptidase | N-Acetyl-D-glucosamine(anhydrous)N-Acetylmuramyl-tetrapeptide + H2O => D-Alanine + N-Acetyl-D-glucosamine(anhydrous)N-Acetylmuramyl-tripeptide | cytosol | - | WP_093389720.1 | -
N-Acetyl-D-glucosamine(anhydrous)N-Acetylmuramyl-tripeptide amidase | N-Acetyl-D-glucosamine(anhydrous)N-Acetylmuramyl-tripeptide + H2O => L-alanine-D-glutamate-meso-2,6-diaminoheptanedioate + N-Acetyl-D-glucosamine(anhydrous)N-Acetylmuramic acid | cytosol | - | WP_093382575.1 | -
N-Acetyl-D-glucosamine(anhydrous)N-Acetylmuramyl-tetrapeptide beta -1,4-N-acetylglucosaminidase | N-Acetyl-D-glucosamine(anhydrous)N-Acetylmuramyl-tetrapeptide + H2O => N-Acetyl-D-glucosamine + 1,6-anhydrous-N-Acetylmuramyl-tetrapeptide | cytosol | - | - | -
Anhydrous-N-Acetylmuramyl-tetrapeptide amidase | 1,6-anhydrous-N-Acetylmuramyl-tetrapeptide + H2O => L-alanine-D-glutamate-meso-2,6-diaminoheptanedioate-D-alanine + 1,6-anhydrous-N-Acetylmuramate | cytosol | - | WP_093382575.1 | -
Anhydrous-N-Acetylmuramyl-tetrapeptide L,D-carboxypeptidase | 1,6-anhydrous-N-Acetylmuramyl-tetrapeptide + H2O => D-Alanine + 1,6-anhydrous-N-Acetylmuramyl-tripeptide | cytosol | - | WP_093389720.1 | -
Anhydrous-N-Acetylmuramyl-tripeptide amidase | 1,6-anhydrous-N-Acetylmuramyl-tripeptide + H2O => L-alanine-D-glutamate-meso-2,6-diaminoheptanedioate + 1,6-anhydrous-N-Acetylmuramate | cytosol | - | WP_093382575.1 | -
Murein D,D-endopeptidase (murein4px4p) (periplasm) | H2O + Two disacharide linked murein units, tetrapeptide corsslinked tetrapeptide (A2pm->D-ala) (middle of chain) => Two linked disacharide tetrapeptide murein units (uncrosslinked, middle of chain) | periplasm | - | WP_093383924.1 or WP_093384707.1 or WP_093389245.1 | -
Murein lytic transglycosylase (murein4p4p) (periplasm) | Two linked disacharide tetrapeptide murein units (uncrosslinked, middle of chain) => 2 N-Acetyl-D-glucosamine(anhydrous)N-Acetylmuramyl-tetrapeptide | periplasm | - | WP_093382545.1 or WP_093385264.1 or WP_093386633.1 or WP_093387550.1 or WP_093388346.1 or WP_093388680.1 or WP_093389446.1 | -
Murein L,D-endopeptidase (murein3px3p) (periplasm) | H2O + Two disacharide linked murein units, tripeptide crosslinked tripeptide (A2pm->A2pm) (middle of chain) => Two linked disacharide tripeptide murein units (uncrosslinked, middle of chain) | periplasm | - | WP_093383199.1 or WP_093385913.1 or WP_093389925.1 or WP_093390660.1 or WP_093390787.1 or WP_093390788.1 | -
Murein lytic transglycosylase (murein3p3p) (periplasm) | Two linked disacharide tripeptide murein units (uncrosslinked, middle of chain) => 2 N-Acetyl-D-glucosamine(anhydrous)N-Acetylmuramyl-tripeptide | periplasm | - | WP_093382545.1 or WP_093385264.1 or WP_093386633.1 or WP_093387550.1 or WP_093388346.1 or WP_093388680.1 or WP_093389446.1 | -
N-Acetyl-D-glucosamine(anhydrous)N-Acetylmuramyl-tripeptide amidase (periplasm) | N-Acetyl-D-glucosamine(anhydrous)N-Acetylmuramyl-tripeptide + H2O => L-alanine-D-glutamate-meso-2,6-diaminoheptanedioate + N-Acetyl-D-glucosamine(anhydrous)N-Acetylmuramic acid | periplasm | - | WP_093382816.1 | -
Tripeptide (LalaDgluMdap) transport via ABC system (periplasm) | ATP [cytosol] + H2O [cytosol] + L-alanine-D-glutamate-meso-2,6-diaminoheptanedioate [periplasm] => L-alanine-D-glutamate-meso-2,6-diaminoheptanedioate [cytosol] + ADP [cytosol] + H+ [cytosol] + Phosphate [cytosol] | several | - | - | -
GlcNAc-anhMurNAc tripeptide transport in via proton symport (periplasm) | N-Acetyl-D-glucosamine(anhydrous)N-Acetylmuramyl-tripeptide [periplasm] + H+ [periplasm] => N-Acetyl-D-glucosamine(anhydrous)N-Acetylmuramyl-tripeptide [cytosol] + H+ [cytosol] | several | - | WP_093389861.1 | -
Murein L,D-endopeptidase (murein5px3p) (periplasm) | H2O + Two disacharide linked murein units, pentapeptide corsslinked tripeptide (A2pm->A2pm) (middle of chain) => Two linked disacharide pentapeptide and tripeptide murein units (uncrosslinked, middle of chain) | periplasm | - | WP_093383199.1 or WP_093385913.1 or WP_093389925.1 or WP_093390660.1 or WP_093390787.1 or WP_093390788.1 | -
Murein lytic transglycosylase (murein4p3p) (periplasm) | Two linked disacharide tetrapeptide and tripeptide murein units (uncrosslinked, middle of chain) => N-Acetyl-D-glucosamine(anhydrous)N-Acetylmuramyl-tripeptide + N-Acetyl-D-glucosamine(anhydrous)N-Acetylmuramyl-tetrapeptide | periplasm | - | WP_093382545.1 or WP_093385264.1 or WP_093386633.1 or WP_093387550.1 or WP_093388346.1 or WP_093388680.1 or WP_093389446.1 | -

Subsystem: Murein Recycling